Malus sylvestris (part 3 of 5)

GT1+GT1
  DRMASY87EN2_LOCUS32272 [CAO1512827.1]
  DRMASY87EN1_LOCUS6847 [CAO1469772.1]
  DRMASY87EN2_LOCUS12734 [CAO1473150.1]
GT1+GT1+GH28
  DRMASY87EN2_LOCUS455 [CAO1452272.1]
GT1+GT1+GT1
  DRMASY87EN2_LOCUS4323 (fragment) [CAO1456140.1]
GT2
  DRMASY87EN2_LOCUS29445 [CAO1507022.1]
  DRMASY87EN1_LOCUS12746 [CAO1481442.1]
  DRMASY87EN1_LOCUS16746 (fragment) [CAO1489121.1]
  DRMASY87EN2_LOCUS29113 [CAO1506358.1]
  DRMASY87EN2_LOCUS31900 [CAO1512082.1]
  DRMASY87EN2_LOCUS21115 [CAO1490190.1]
  DRMASY87EN1_LOCUS29419 [CAO1513990.1]
  DRMASY87EN2_LOCUS3471 [CAO1455288.1]
  DRMASY87EN1_LOCUS34221 [CAO1520761.1]
  DRMASY87EN1_LOCUS33895 [CAO1520435.1]
  DRMASY87EN2_LOCUS31016 [CAO1510166.1]
  DRMASY87EN1_LOCUS23486 [CAO1502650.1]
  DRMASY87EN1_LOCUS12959 [CAO1481860.1]
  DRMASY87EN2_LOCUS12759 [CAO1473200.1]
  DRMASY87EN1_LOCUS18350 [CAO1492308.1]
  DRMASY87EN1_LOCUS25350 [CAO1506184.1]
  DRMASY87EN1_LOCUS21603 [CAO1499020.1]
  DRMASY87EN1_LOCUS21602 [CAO1499018.1]
  DRMASY87EN2_LOCUS6134 [CAO1459676.1]
  DRMASY87EN2_LOCUS21347 [CAO1490675.1]
  DRMASY87EN1_LOCUS6266 [CAO1468610.1]
  DRMASY87EN1_LOCUS10926 [CAO1477588.1]
  DRMASY87EN1_LOCUS19961 [CAO1495545.1]
  DRMASY87EN2_LOCUS31582 [CAO1511442.1]
  DRMASY87EN2_LOCUS33020 [CAO1514477.1]
  DRMASY87EN1_LOCUS17611 [CAO1490830.1]
  DRMASY87EN1_LOCUS10123 [CAO1476697.1]
  DRMASY87EN1_LOCUS19387 [CAO1494397.1]
  DRMASY87EN2_LOCUS33511 [CAO1515458.1]
  DRMASY87EN1_LOCUS14339 [CAO1484052.1]
  DRMASY87EN1_LOCUS4980 [CAO1466187.1]
  DRMASY87EN2_LOCUS21345 [CAO1490671.1]
  DRMASY87EN2_LOCUS16563 (fragment) [CAO1480765.1]
  DRMASY87EN2_LOCUS4850 [CAO1456721.1]
  DRMASY87EN2_LOCUS26193 (fragment) [CAO1500160.1]
  DRMASY87EN2_LOCUS21346 [CAO1490673.1]
  DRMASY87EN2_LOCUS1823 [CAO1453640.1]
  DRMASY87EN1_LOCUS3592 [CAO1463187.1]
  DRMASY87EN2_LOCUS32024 [CAO1512328.1]
  DRMASY87EN2_LOCUS9929 [CAO1467869.1]
  DRMASY87EN2_LOCUS19187 [CAO1486334.1]
  DRMASY87EN1_LOCUS32242 [CAO1518782.1]
  DRMASY87EN1_LOCUS22299 [CAO1500412.1]
  DRMASY87EN2_LOCUS14654 [CAO1476462.1]
  DRMASY87EN1_LOCUS1925 [CAO1460082.1]
  DRMASY87EN2_LOCUS21348 [CAO1490677.1]
  DRMASY87EN1_LOCUS10925 [CAO1477587.1]
  DRMASY87EN2_LOCUS23240 [CAO1494446.1]
  DRMASY87EN2_LOCUS2849 [CAO1454666.1]
  DRMASY87EN2_LOCUS19748 [CAO1487456.1]
  DRMASY87EN1_LOCUS12960 [CAO1481861.1]
  DRMASY87EN2_LOCUS28223 [CAO1504525.1]
  DRMASY87EN2_LOCUS25930 [CAO1499635.1]
  DRMASY87EN1_LOCUS1724 [CAO1459531.1]
  DRMASY87EN2_LOCUS2688 [CAO1454505.1]
  DRMASY87EN1_LOCUS2791 [CAO1461814.1]
  DRMASY87EN2_LOCUS1638 [CAO1453455.1]
  DRMASY87EN1_LOCUS26308 [CAO1508073.1]
  DRMASY87EN2_LOCUS10732 [CAO1468975.1]
  DRMASY87EN2_LOCUS26897 [CAO1501571.1]
  DRMASY87EN2_LOCUS25083 [CAO1498315.1]
  DRMASY87EN1_LOCUS2959 (fragment) [CAO1462150.1]
  DRMASY87EN2_LOCUS30293 [CAO1508718.1]
  DRMASY87EN2_LOCUS2848 (fragment) [CAO1454665.1]
  DRMASY87EN1_LOCUS2708 [CAO1461648.1]
  DRMASY87EN2_LOCUS27371 [CAO1502822.1]
  DRMASY87EN1_LOCUS31911 [CAO1518451.1]
  DRMASY87EN2_LOCUS6761 (fragment) [CAO1460879.1]
  DRMASY87EN1_LOCUS33392 [CAO1519932.1]
  DRMASY87EN1_LOCUS32365 [CAO1518905.1]
  DRMASY87EN1_LOCUS31351 [CAO1517854.1]
  DRMASY87EN2_LOCUS12544 [CAO1472770.1]
  DRMASY87EN1_LOCUS30601 [CAO1516355.1]
  DRMASY87EN1_LOCUS26198 [CAO1507853.1]
  DRMASY87EN1_LOCUS14861 [CAO1485096.1]
  DRMASY87EN1_LOCUS6886 (fragment) [CAO1469850.1]
  DRMASY87EN1_LOCUS2960 [CAO1462152.1]
  DRMASY87EN1_LOCUS20938 [CAO1497499.1]
  DRMASY87EN1_LOCUS21604 [CAO1499022.1]
  DRMASY87EN1_LOCUS21601 [CAO1499016.1]
  DRMASY87EN2_LOCUS12758 [CAO1473198.1]
  DRMASY87EN2_LOCUS26194 [CAO1500162.1]
  DRMASY87EN2_LOCUS14125 [CAO1475932.1]
  DRMASY87EN1_LOCUS968 [CAO1458560.1]
  DRMASY87EN1_LOCUS21600 [CAO1499014.1]
  DRMASY87EN1_LOCUS18063 (fragment) [CAO1491734.1]
  DRMASY87EN2_LOCUS10731 [CAO1468973.1]
  DRMASY87EN2_LOCUS18147 [CAO1484509.1]
  DRMASY87EN2_LOCUS25929 [CAO1499633.1]
  DRMASY87EN1_LOCUS26197 [CAO1507851.1]
  DRMASY87EN1_LOCUS27163 [CAO1509781.1]
  DRMASY87EN2_LOCUS26029 [CAO1499833.1]
  DRMASY87EN2_LOCUS2602 [CAO1454419.1]
  DRMASY87EN2_LOCUS33833 [CAO1516102.1]
  DRMASY87EN1_LOCUS26474 [CAO1508405.1]
  DRMASY87EN2_LOCUS12129 [CAO1471940.1]
  DRMASY87EN1_LOCUS21363 [CAO1498039.1]
  DRMASY87EN2_LOCUS22049 [CAO1492079.1]
  DRMASY87EN2_LOCUS17399 [CAO1483013.1]
  DRMASY87EN1_LOCUS28516 [CAO1512341.1]
  DRMASY87EN1_LOCUS27635 [CAO1510583.1]
  DRMASY87EN1_LOCUS29754 [CAO1514660.1]
  DRMASY87EN2_LOCUS882 [CAO1452699.1]
  DRMASY87EN1_LOCUS12317 [CAO1480584.1]
GT2+GT2
  DRMASY87EN1_LOCUS18064 [CAO1491736.1]
  DRMASY87EN2_LOCUS17867 (fragment) [CAO1483949.1]
GT4
  DRMASY87EN2_LOCUS19779 [CAO1487518.1]
  DRMASY87EN2_LOCUS30430 [CAO1508993.1]
  DRMASY87EN2_LOCUS21696 [CAO1491373.1]
  DRMASY87EN1_LOCUS21476 (fragment) [CAO1498766.1]
  DRMASY87EN2_LOCUS4005 [CAO1455822.1]
  DRMASY87EN2_LOCUS21225 (fragment) [CAO1490431.1]
  DRMASY87EN1_LOCUS24431 (fragment) [CAO1504373.1]
  DRMASY87EN1_LOCUS4126 [CAO1464479.1]
  DRMASY87EN1_LOCUS19942 (fragment) [CAO1495507.1]
  DRMASY87EN2_LOCUS16243 [CAO1480125.1]
  DRMASY87EN2_LOCUS11597 [CAO1470705.1]
  DRMASY87EN1_LOCUS6434 [CAO1468946.1]
  DRMASY87EN1_LOCUS6058 [CAO1467679.1]
  DRMASY87EN1_LOCUS19246 [CAO1494100.1]
  DRMASY87EN2_LOCUS6303 [CAO1459963.1]
  DRMASY87EN2_LOCUS7099 [CAO1461555.1]
  DRMASY87EN1_LOCUS22514 [CAO1500842.1]
  DRMASY87EN1_LOCUS9120 (fragment) [CAO1474147.1]
  DRMASY87EN2_LOCUS13548 [CAO1474778.1]
  DRMASY87EN1_LOCUS5759 [CAO1467380.1]
  DRMASY87EN2_LOCUS12878 [CAO1473438.1]
  DRMASY87EN2_LOCUS1031 [CAO1452848.1]
  DRMASY87EN2_LOCUS5924 [CAO1458813.1]
  DRMASY87EN1_LOCUS35001 [CAO1521541.1]
  DRMASY87EN1_LOCUS1766 [CAO1459764.1]
  DRMASY87EN1_LOCUS27776 [CAO1510865.1]
  DRMASY87EN1_LOCUS1126 [CAO1458876.1]
  DRMASY87EN1_LOCUS19247 (fragment) [CAO1494102.1]
  DRMASY87EN2_LOCUS11796 [CAO1471516.1]
  DRMASY87EN2_LOCUS10113 [CAO1468053.1]
  DRMASY87EN1_LOCUS23550 [CAO1502714.1]
  DRMASY87EN1_LOCUS20232 [CAO1496087.1]
  DRMASY87EN2_LOCUS19778 [CAO1487516.1]
  DRMASY87EN2_LOCUS19309 [CAO1486578.1]
  DRMASY87EN1_LOCUS19987 [CAO1495597.1]
  DRMASY87EN1_LOCUS19517 [CAO1494657.1]
  DRMASY87EN2_LOCUS34641 [CAO1517720.1]
  DRMASY87EN1_LOCUS25177 [CAO1506011.1]
  DRMASY87EN1_LOCUS7216 [CAO1470510.1]
  DRMASY87EN1_LOCUS18706 [CAO1493020.1]
  DRMASY87EN2_LOCUS32060 [CAO1512400.1]
  DRMASY87EN1_LOCUS17266 [CAO1490161.1]
  DRMASY87EN1_LOCUS11782 [CAO1479046.1]
  DRMASY87EN2_LOCUS8991 [CAO1465344.1]
  DRMASY87EN1_LOCUS13078 [CAO1481979.1]
  DRMASY87EN1_LOCUS12787 [CAO1481524.1]
  DRMASY87EN2_LOCUS20044 [CAO1488048.1]
  DRMASY87EN2_LOCUS23305 [CAO1494576.1]
  DRMASY87EN1_LOCUS9121 [CAO1474149.1]
  DRMASY87EN2_LOCUS19033 [CAO1485898.1]
  DRMASY87EN2_LOCUS5625 [CAO1458215.1]
  DRMASY87EN2_LOCUS27509 [CAO1503098.1]
  DRMASY87EN1_LOCUS13525 [CAO1482426.1]
  DRMASY87EN2_LOCUS22272 [CAO1492526.1]
  DRMASY87EN1_LOCUS5721 [CAO1467342.1]
  DRMASY87EN1_LOCUS19248 [CAO1494104.1]
  DRMASY87EN1_LOCUS32402 (fragment) [CAO1518942.1]
  DRMASY87EN1_LOCUS13858 (fragment) [CAO1483090.1]
  DRMASY87EN1_LOCUS21945 [CAO1499704.1]
  DRMASY87EN1_LOCUS16425 [CAO1488479.1]
  DRMASY87EN2_LOCUS24181 [CAO1496328.1]
  DRMASY87EN1_LOCUS10303 [CAO1476965.1]
  DRMASY87EN2_LOCUS12582 [CAO1472846.1]
  DRMASY87EN2_LOCUS29009 [CAO1505955.1]
  DRMASY87EN1_LOCUS432 [CAO1457488.1]
  DRMASY87EN1_LOCUS4123 [CAO1464473.1]
  DRMASY87EN2_LOCUS5590 [CAO1458145.1]
  DRMASY87EN2_LOCUS18499 [CAO1485213.1]
  DRMASY87EN1_LOCUS13737 [CAO1482848.1]
  DRMASY87EN2_LOCUS22783 (fragment) [CAO1493547.1]
  DRMASY87EN1_LOCUS30107 [CAO1515367.1]
  DRMASY87EN2_LOCUS1672 [CAO1453489.1]
  DRMASY87EN2_LOCUS17057 [CAO1481753.1]
  DRMASY87EN1_LOCUS11980 [CAO1479910.1]
  DRMASY87EN2_LOCUS13331 [CAO1474344.1]
  DRMASY87EN2_LOCUS24904 [CAO1498136.1]
  DRMASY87EN2_LOCUS347 [CAO1452164.1]
  DRMASY87EN2_LOCUS19035 [CAO1485900.1]
  DRMASY87EN2_LOCUS19034 [CAO1485899.1]
  DRMASY87EN1_LOCUS29318 [CAO1513856.1]
  DRMASY87EN1_LOCUS19986 [CAO1495595.1]
  DRMASY87EN1_LOCUS30751 [CAO1516655.1]
GT5
  DRMASY87EN2_LOCUS10797 [CAO1469105.1]
  DRMASY87EN2_LOCUS30862 [CAO1509858.1]
  DRMASY87EN1_LOCUS10990 [CAO1477652.1]
  DRMASY87EN1_LOCUS3518 [CAO1463113.1]
  DRMASY87EN1_LOCUS1577 [CAO1459384.1]
  DRMASY87EN2_LOCUS26822 [CAO1501420.1]
  DRMASY87EN2_LOCUS30030 [CAO1508192.1]
  DRMASY87EN2_LOCUS33127 [CAO1514691.1]
  DRMASY87EN1_LOCUS31190 [CAO1517532.1]
  DRMASY87EN2_LOCUS3396 [CAO1455213.1]
  DRMASY87EN1_LOCUS17231 [CAO1490091.1]
  DRMASY87EN1_LOCUS30347 [CAO1515846.1]
  DRMASY87EN2_LOCUS329 [CAO1452146.1]
  DRMASY87EN1_LOCUS33495 [CAO1520035.1]
  DRMASY87EN1_LOCUS17709 [CAO1491026.1]
  DRMASY87EN2_LOCUS9817 [CAO1466996.1]
  DRMASY87EN1_LOCUS413 [CAO1457450.1]
  DRMASY87EN2_LOCUS621 (fragment) [CAO1452438.1]
  DRMASY87EN2_LOCUS28201 [CAO1504481.1]
  DRMASY87EN1_LOCUS28491 [CAO1512291.1]
  DRMASY87EN2_LOCUS17499 [CAO1483213.1]
  DRMASY87EN1_LOCUS27093 [CAO1509643.1]
  DRMASY87EN1_LOCUS10003 [CAO1475913.1]
  DRMASY87EN2_LOCUS17019 [CAO1481677.1]
  DRMASY87EN1_LOCUS13117 (fragment) [CAO1482018.1]
  DRMASY87EN2_LOCUS1491 [CAO1453308.1]
GT8
  DRMASY87EN1_LOCUS26158 [CAO1507773.1]
  DRMASY87EN2_LOCUS3953 [CAO1455770.1]
  DRMASY87EN2_LOCUS2573 [CAO1454390.1]
  DRMASY87EN2_LOCUS18124 [CAO1484463.1]
  DRMASY87EN1_LOCUS33674 [CAO1520214.1]
  DRMASY87EN1_LOCUS25272 [CAO1506106.1]
  DRMASY87EN2_LOCUS24775 [CAO1497516.1]
  DRMASY87EN1_LOCUS24659 [CAO1504827.1]
  DRMASY87EN2_LOCUS8508 [CAO1464381.1]
  DRMASY87EN1_LOCUS18329 [CAO1492266.1]
  DRMASY87EN1_LOCUS1841 [CAO1459914.1]
  DRMASY87EN1_LOCUS17774 [CAO1491156.1]
  DRMASY87EN2_LOCUS27764 [CAO1503607.1]
  DRMASY87EN2_LOCUS17650 [CAO1483515.1]
  DRMASY87EN2_LOCUS19087 [CAO1485952.1]
  DRMASY87EN1_LOCUS26338 [CAO1508133.1]
  DRMASY87EN2_LOCUS29771 [CAO1507674.1]
  DRMASY87EN1_LOCUS3059 [CAO1462350.1]
  DRMASY87EN2_LOCUS17757 [CAO1483729.1]
  DRMASY87EN2_LOCUS27363 [CAO1502502.1]
  DRMASY87EN1_LOCUS11553 [CAO1478588.1]
  DRMASY87EN1_LOCUS35066 (fragment) [CAO1521606.1]
  DRMASY87EN2_LOCUS7509 [CAO1462375.1]
  DRMASY87EN1_LOCUS9006 [CAO1473919.1]
  DRMASY87EN2_LOCUS17566 [CAO1483347.1]
  DRMASY87EN1_LOCUS25044 [CAO1505597.1]
  DRMASY87EN2_LOCUS15532 [CAO1479140.1]
  DRMASY87EN2_LOCUS12271 [CAO1472224.1]
  DRMASY87EN2_LOCUS26298 [CAO1500371.1]
  DRMASY87EN1_LOCUS7821 [CAO1471244.1]
  DRMASY87EN1_LOCUS8640 [CAO1473187.1]
  DRMASY87EN1_LOCUS33566 [CAO1520106.1]
  DRMASY87EN1_LOCUS2676 [CAO1461584.1]
  DRMASY87EN2_LOCUS24580 [CAO1497126.1]
  DRMASY87EN2_LOCUS15612 [CAO1479220.1]
  DRMASY87EN2_LOCUS24999 [CAO1498231.1]
  DRMASY87EN2_LOCUS7698 [CAO1462753.1]
  DRMASY87EN2_LOCUS4373 (fragment) [CAO1456190.1]
  DRMASY87EN2_LOCUS25886 [CAO1499547.1]
  DRMASY87EN2_LOCUS15239 [CAO1478585.1]
  DRMASY87EN1_LOCUS6141 [CAO1467762.1]
  DRMASY87EN1_LOCUS7628 [CAO1471051.1]
  DRMASY87EN2_LOCUS1743 [CAO1453560.1]
  DRMASY87EN2_LOCUS8152 [CAO1464025.1]
  DRMASY87EN1_LOCUS23260 [CAO1502333.1]
  DRMASY87EN2_LOCUS33405 [CAO1515247.1]
  DRMASY87EN2_LOCUS23012 [CAO1494005.1]
  DRMASY87EN1_LOCUS34196 [CAO1520736.1]
  DRMASY87EN2_LOCUS16361 [CAO1480361.1]
  DRMASY87EN1_LOCUS19298 [CAO1494204.1]
  DRMASY87EN1_LOCUS15823 [CAO1487275.1]
  DRMASY87EN1_LOCUS15447 [CAO1486523.1]
  DRMASY87EN2_LOCUS5819 [CAO1458603.1]
  DRMASY87EN1_LOCUS15738 [CAO1487105.1]
  DRMASY87EN1_LOCUS7437 [CAO1470860.1]
  DRMASY87EN1_LOCUS9249 [CAO1474405.1]
  DRMASY87EN1_LOCUS12461 [CAO1480872.1]
  DRMASY87EN1_LOCUS31633 [CAO1518173.1]
  DRMASY87EN2_LOCUS24398 [CAO1496762.1]
  DRMASY87EN1_LOCUS16546 [CAO1488721.1]
  DRMASY87EN2_LOCUS6008 [CAO1458981.1]
  DRMASY87EN1_LOCUS24725 [CAO1504960.1]
  DRMASY87EN1_LOCUS12063 [CAO1480076.1]
  DRMASY87EN1_LOCUS28040 [CAO1511391.1]
  DRMASY87EN2_LOCUS33809 [CAO1516055.1]
  DRMASY87EN2_LOCUS8876 [CAO1465114.1]
  DRMASY87EN1_LOCUS2812 [CAO1461856.1]
  DRMASY87EN2_LOCUS8439 [CAO1464312.1]
  DRMASY87EN2_LOCUS2949 [CAO1454766.1]
  DRMASY87EN1_LOCUS17634 [CAO1490876.1]
  DRMASY87EN1_LOCUS26589 [CAO1508634.1]
  DRMASY87EN1_LOCUS5955 [CAO1467576.1]
  DRMASY87EN2_LOCUS31310 [CAO1510896.1]
  DRMASY87EN1_LOCUS30086 [CAO1515324.1]
  DRMASY87EN2_LOCUS26063 [CAO1499901.1]
  DRMASY87EN1_LOCUS4502 (fragment) [CAO1465231.1]
  DRMASY87EN2_LOCUS9122 [CAO1465606.1]
  DRMASY87EN2_LOCUS22579 [CAO1493139.1]
  DRMASY87EN1_LOCUS13841 [CAO1483056.1]
  DRMASY87EN2_LOCUS28770 [CAO1505620.1]
  DRMASY87EN1_LOCUS17957 [CAO1491522.1]
  DRMASY87EN1_LOCUS1842 [CAO1459916.1]
  DRMASY87EN2_LOCUS33303 [CAO1515043.1]
  DRMASY87EN1_LOCUS5504 [CAO1467125.1]
  DRMASY87EN2_LOCUS33197 [CAO1514831.1]
  DRMASY87EN1_LOCUS20338 [CAO1496299.1]
  DRMASY87EN2_LOCUS1744 [CAO1453561.1]
  DRMASY87EN1_LOCUS8276 [CAO1472459.1]
  DRMASY87EN1_LOCUS29067 [CAO1513442.1]
  DRMASY87EN1_LOCUS32059 [CAO1518599.1]
  DRMASY87EN1_LOCUS22818 [CAO1501449.1]
  DRMASY87EN1_LOCUS4072 [CAO1463711.1]
  DRMASY87EN1_LOCUS33781 [CAO1520321.1]
  DRMASY87EN1_LOCUS27626 [CAO1510459.1]
  DRMASY87EN2_LOCUS24454 [CAO1496874.1]
  DRMASY87EN2_LOCUS20443 [CAO1488846.1]
  DRMASY87EN1_LOCUS25270 [CAO1506104.1]
  DRMASY87EN2_LOCUS20149 [CAO1488258.1]
  DRMASY87EN1_LOCUS20630 [CAO1496883.1]
  DRMASY87EN2_LOCUS5376 [CAO1457717.1]
  DRMASY87EN2_LOCUS13650 [CAO1474982.1]
  DRMASY87EN2_LOCUS2708 [CAO1454525.1]
  DRMASY87EN1_LOCUS8573 [CAO1473053.1]
  DRMASY87EN2_LOCUS17421 [CAO1483057.1]
  DRMASY87EN2_LOCUS11880 [CAO1471600.1]
  DRMASY87EN2_LOCUS31725 [CAO1511731.1]
  DRMASY87EN2_LOCUS7322 [CAO1462001.1]
  DRMASY87EN2_LOCUS34710 (fragment) [CAO1517857.1]
  DRMASY87EN1_LOCUS17856 [CAO1491320.1]
  DRMASY87EN2_LOCUS11371 [CAO1470253.1]
GT8+GT8
  DRMASY87EN1_LOCUS24848 (fragment) [CAO1505206.1]
GT10
  DRMASY87EN2_LOCUS14636 [CAO1476444.1]
  DRMASY87EN2_LOCUS2273 (fragment) [CAO1454090.1]
  DRMASY87EN1_LOCUS14842 [CAO1485058.1]
  DRMASY87EN2_LOCUS25523 [CAO1498821.1]
  DRMASY87EN1_LOCUS32881 [CAO1519421.1]
  DRMASY87EN2_LOCUS2283 [CAO1454100.1]
  DRMASY87EN1_LOCUS25780 [CAO1507017.1]
  DRMASY87EN1_LOCUS2377 [CAO1460986.1]
  DRMASY87EN2_LOCUS32523 [CAO1513327.1]
GT13
  DRMASY87EN2_LOCUS2580 [CAO1454397.1]
  DRMASY87EN2_LOCUS25899 [CAO1499573.1]
  DRMASY87EN1_LOCUS26168 [CAO1507793.1]
  DRMASY87EN1_LOCUS2684 [CAO1461600.1]
GT14
  DRMASY87EN1_LOCUS13141 [CAO1482042.1]
  DRMASY87EN1_LOCUS10090 [CAO1476631.1]
  DRMASY87EN1_LOCUS16899 [CAO1489427.1]
  DRMASY87EN1_LOCUS7078 [CAO1470234.1]
  DRMASY87EN1_LOCUS15309 [CAO1486247.1]
  DRMASY87EN1_LOCUS17952 [CAO1491512.1]
  DRMASY87EN2_LOCUS9897 [CAO1467837.1]
  DRMASY87EN2_LOCUS17443 [CAO1483101.1]
  DRMASY87EN1_LOCUS9620 [CAO1475147.1]
  DRMASY87EN2_LOCUS18162 [CAO1484539.1]
  DRMASY87EN2_LOCUS9461 [CAO1466284.1]
  DRMASY87EN1_LOCUS8149 [CAO1472205.1]
  DRMASY87EN1_LOCUS5642 [CAO1467263.1]
  DRMASY87EN1_LOCUS17654 [CAO1490916.1]
  DRMASY87EN1_LOCUS19581 [CAO1494785.1]
  DRMASY87EN2_LOCUS33399 [CAO1515235.1]
  DRMASY87EN2_LOCUS19373 [CAO1486706.1]
  DRMASY87EN1_LOCUS33437 [CAO1519977.1]
  DRMASY87EN2_LOCUS33853 [CAO1516142.1]
  DRMASY87EN1_LOCUS22955 [CAO1501722.1]
  DRMASY87EN2_LOCUS8030 [CAO1463903.1]
  DRMASY87EN2_LOCUS5514 [CAO1457993.1]
  DRMASY87EN2_LOCUS22706 [CAO1493393.1]
  DRMASY87EN2_LOCUS17751 [CAO1483717.1]
  DRMASY87EN1_LOCUS33774 [CAO1520314.1]
  DRMASY87EN2_LOCUS15104 [CAO1478315.1]
  DRMASY87EN2_LOCUS6104 [CAO1459646.1]
  DRMASY87EN2_LOCUS33065 [CAO1514567.1]
  DRMASY87EN1_LOCUS6236 [CAO1468550.1]
  DRMASY87EN2_LOCUS12941 [CAO1473564.1]
  DRMASY87EN2_LOCUS16695 [CAO1481029.1]
  DRMASY87EN1_LOCUS34246 [CAO1520786.1]
  DRMASY87EN2_LOCUS6953 [CAO1461263.1]
  DRMASY87EN1_LOCUS24286 (fragment) [CAO1504081.1]
  DRMASY87EN1_LOCUS18367 (fragment) [CAO1492342.1]
GT16
  DRMASY87EN1_LOCUS18173 [CAO1491954.1]
  DRMASY87EN2_LOCUS17969 [CAO1484153.1]
GT17
  DRMASY87EN1_LOCUS15871 [CAO1487371.1]
  DRMASY87EN1_LOCUS17498 [CAO1490604.1]
  DRMASY87EN2_LOCUS17289 [CAO1482793.1]
  DRMASY87EN1_LOCUS8687 [CAO1473281.1]
  DRMASY87EN1_LOCUS13108 [CAO1482009.1]
  DRMASY87EN2_LOCUS15658 [CAO1479266.1]
  DRMASY87EN2_LOCUS32929 [CAO1514295.1]
  DRMASY87EN1_LOCUS33290 [CAO1519830.1]
  DRMASY87EN2_LOCUS8556 [CAO1464474.1]
  DRMASY87EN2_LOCUS12908 [CAO1473498.1]
GT19
  DRMASY87EN1_LOCUS33945 [CAO1520485.1]
  DRMASY87EN2_LOCUS33559 [CAO1515556.1]
GT20
  DRMASY87EN1_LOCUS27888 [CAO1511087.1]
  DRMASY87EN1_LOCUS15781 [CAO1487191.1]
  DRMASY87EN1_LOCUS28840 [CAO1512986.1]
  DRMASY87EN1_LOCUS3555 [CAO1463150.1]
  DRMASY87EN1_LOCUS11319 [CAO1478120.1]
  DRMASY87EN1_LOCUS5799 [CAO1467420.1]
  DRMASY87EN1_LOCUS8613 [CAO1473133.1]
  DRMASY87EN2_LOCUS11134 [CAO1469779.1]
  DRMASY87EN2_LOCUS26886 [CAO1501549.1]
  DRMASY87EN2_LOCUS8478 [CAO1464351.1]
  DRMASY87EN2_LOCUS3433 [CAO1455250.1]
  DRMASY87EN2_LOCUS5662 [CAO1458289.1]
  DRMASY87EN2_LOCUS15010 [CAO1478127.1]
  DRMASY87EN1_LOCUS15213 [CAO1486133.1]
  DRMASY87EN2_LOCUS15573 [CAO1479181.1]
  DRMASY87EN2_LOCUS22857 [CAO1493695.1]
  DRMASY87EN2_LOCUS3461 [CAO1455278.1]
  DRMASY87EN2_LOCUS27619 [CAO1503318.1]
  DRMASY87EN1_LOCUS27153 [CAO1509761.1]
  DRMASY87EN1_LOCUS3582 [CAO1463177.1]
  DRMASY87EN2_LOCUS34348 [CAO1517132.1]
  DRMASY87EN2_LOCUS28549 [CAO1505177.1]
  DRMASY87EN1_LOCUS34736 [CAO1521276.1]
  DRMASY87EN1_LOCUS23109 [CAO1502031.1]
GT21
  DRMASY87EN1_LOCUS19763 [CAO1495149.1]
  DRMASY87EN1_LOCUS13312 [CAO1482213.1]
  DRMASY87EN2_LOCUS19549 [CAO1487058.1]
  DRMASY87EN2_LOCUS13119 [CAO1473920.1]
GT22
  DRMASY87EN1_LOCUS23052 [CAO1501916.1]
  DRMASY87EN2_LOCUS22801 [CAO1493583.1]
  DRMASY87EN1_LOCUS9841 (fragment) [CAO1475589.1]
  DRMASY87EN1_LOCUS29928 [CAO1515008.1]
  DRMASY87EN2_LOCUS16891 [CAO1481421.1]
  DRMASY87EN2_LOCUS29614 [CAO1507360.1]
  DRMASY87EN1_LOCUS17094 [CAO1489817.1]
  DRMASY87EN1_LOCUS5744 [CAO1467365.1]
  DRMASY87EN2_LOCUS9667 (fragment) [CAO1466696.1]
  DRMASY87EN2_LOCUS5612 [CAO1458189.1]
GT24
  DRMASY87EN1_LOCUS32984 [CAO1519524.1]
  DRMASY87EN2_LOCUS14737 [CAO1476612.1]
  DRMASY87EN1_LOCUS14952 [CAO1485278.1]
  DRMASY87EN2_LOCUS32624 [CAO1513529.1]
GT28
  DRMASY87EN2_LOCUS11957 [CAO1471677.1]
  DRMASY87EN1_LOCUS12146 [CAO1480242.1]
  DRMASY87EN2_LOCUS11490 [CAO1470491.1]
  DRMASY87EN1_LOCUS13067 [CAO1481968.1]
  DRMASY87EN2_LOCUS19296 [CAO1486552.1]
  DRMASY87EN1_LOCUS19503 [CAO1494629.1]
  DRMASY87EN2_LOCUS12867 [CAO1473416.1]
  DRMASY87EN1_LOCUS14365 (fragment) [CAO1484104.1]
  DRMASY87EN1_LOCUS11672 [CAO1478826.1]
  DRMASY87EN1_LOCUS31737 [CAO1518277.1]
  DRMASY87EN1_LOCUS29195 [CAO1513698.1]
  DRMASY87EN2_LOCUS31406 [CAO1511090.1]
  DRMASY87EN2_LOCUS28892 [CAO1505838.1]
GT29
  DRMASY87EN1_LOCUS5038 [CAO1466303.1]
  DRMASY87EN2_LOCUS4904 [CAO1456775.1]
  DRMASY87EN1_LOCUS28581 [CAO1512471.1]
  DRMASY87EN1_LOCUS17337 [CAO1490318.1]
  DRMASY87EN2_LOCUS10888 [CAO1469287.1]
  DRMASY87EN2_LOCUS17131 [CAO1482477.1]
  DRMASY87EN2_LOCUS32768 [CAO1513974.1]
  DRMASY87EN2_LOCUS22100 [CAO1492181.1]
  DRMASY87EN1_LOCUS22350 [CAO1500514.1]
  DRMASY87EN2_LOCUS28287 [CAO1504654.1]
  DRMASY87EN1_LOCUS33132 [CAO1519672.1]
  DRMASY87EN1_LOCUS11073 [CAO1477735.1]
GT30
  DRMASY87EN1_LOCUS10690 [CAO1477352.1]
  DRMASY87EN2_LOCUS10507 [CAO1468525.1]
GT31
  DRMASY87EN2_LOCUS33496 [CAO1515428.1]
  DRMASY87EN1_LOCUS18015 [CAO1491638.1]
  DRMASY87EN2_LOCUS3331 [CAO1455148.1]
  DRMASY87EN2_LOCUS32189 [CAO1512659.1]
  DRMASY87EN1_LOCUS1004 [CAO1458632.1]
  DRMASY87EN2_LOCUS21850 [CAO1491681.1]
  DRMASY87EN1_LOCUS3925 [CAO1463520.1]
  DRMASY87EN2_LOCUS28603 [CAO1505285.1]
  DRMASY87EN1_LOCUS10993 [CAO1477655.1]
  DRMASY87EN1_LOCUS27490 [CAO1510323.1]
  DRMASY87EN2_LOCUS5296 [CAO1457557.1]
  DRMASY87EN1_LOCUS11029 [CAO1477691.1]
  DRMASY87EN2_LOCUS8341 [CAO1464214.1]
  DRMASY87EN1_LOCUS9001 [CAO1473909.1]
  DRMASY87EN2_LOCUS7012 [CAO1461381.1]
  DRMASY87EN1_LOCUS31804 [CAO1518344.1]
  DRMASY87EN2_LOCUS3807 [CAO1455624.1]
  DRMASY87EN1_LOCUS18014 [CAO1491636.1]
  DRMASY87EN2_LOCUS17849 [CAO1483913.1]
  DRMASY87EN1_LOCUS14493 [CAO1484360.1]
  DRMASY87EN2_LOCUS24087 [CAO1496140.1]
  DRMASY87EN2_LOCUS8422 [CAO1464295.1]
  DRMASY87EN2_LOCUS15513 (fragment) [CAO1479121.1]
  DRMASY87EN1_LOCUS27017 [CAO1509491.1]
  DRMASY87EN2_LOCUS1460 [CAO1453277.1]
  DRMASY87EN1_LOCUS5419 [CAO1467040.1]
  DRMASY87EN1_LOCUS24339 [CAO1504187.1]
  DRMASY87EN2_LOCUS9638 [CAO1466638.1]
  DRMASY87EN1_LOCUS10857 (fragment) [CAO1477519.1]
  DRMASY87EN2_LOCUS26742 [CAO1501260.1]
  DRMASY87EN1_LOCUS1760 [CAO1459752.1]
  DRMASY87EN2_LOCUS10672 (fragment) [CAO1468855.1]
  DRMASY87EN2_LOCUS15438 [CAO1478983.1]
  DRMASY87EN1_LOCUS8555 [CAO1473017.1]
  DRMASY87EN1_LOCUS31161 (fragment) [CAO1517474.1]
  DRMASY87EN1_LOCUS28344 (fragment) [CAO1511995.1]
  DRMASY87EN2_LOCUS1667 [CAO1453484.1]
  DRMASY87EN1_LOCUS1545 [CAO1459352.1]
  DRMASY87EN2_LOCUS14285 [CAO1476093.1]
  DRMASY87EN1_LOCUS12792 [CAO1481534.1]
  DRMASY87EN2_LOCUS28057 (fragment) [CAO1504194.1]
  DRMASY87EN2_LOCUS21512 (fragment) [CAO1491005.1]
  DRMASY87EN2_LOCUS33459 [CAO1515354.1]
  DRMASY87EN2_LOCUS4662 [CAO1456479.1]
  DRMASY87EN1_LOCUS9813 [CAO1475533.1]
  DRMASY87EN2_LOCUS27226 [CAO1502228.1]
  DRMASY87EN1_LOCUS15644 [CAO1486917.1]
  DRMASY87EN2_LOCUS31475 [CAO1511228.1]
  DRMASY87EN1_LOCUS5733 [CAO1467354.1]
  DRMASY87EN2_LOCUS5603 [CAO1458171.1]
  DRMASY87EN1_LOCUS32540 [CAO1519080.1]
  DRMASY87EN2_LOCUS12083 [CAO1471848.1]
  DRMASY87EN2_LOCUS17815 [CAO1483845.1]
  DRMASY87EN2_LOCUS27989 [CAO1504058.1]
  DRMASY87EN2_LOCUS22487 [CAO1492955.1]
  DRMASY87EN2_LOCUS28236 [CAO1504551.1]
  DRMASY87EN2_LOCUS28206 [CAO1504491.1]
  DRMASY87EN2_LOCUS11192 [CAO1469895.1]
  DRMASY87EN1_LOCUS28891 [CAO1513090.1]
  DRMASY87EN1_LOCUS12269 [CAO1480488.1]
  DRMASY87EN2_LOCUS30329 [CAO1508790.1]
  DRMASY87EN2_LOCUS8871 [CAO1465104.1]
  DRMASY87EN2_LOCUS33458 [CAO1515352.1]
  DRMASY87EN2_LOCUS915 [CAO1452732.1]
  DRMASY87EN1_LOCUS28498 [CAO1512305.1]
  DRMASY87EN1_LOCUS28271 [CAO1511849.1]
  DRMASY87EN2_LOCUS10801 [CAO1469113.1]
  DRMASY87EN1_LOCUS30641 [CAO1516435.1]
  DRMASY87EN2_LOCUS22796 [CAO1493573.1]
  DRMASY87EN2_LOCUS22318 [CAO1492618.1]
  DRMASY87EN1_LOCUS4787 [CAO1465801.1]
  DRMASY87EN1_LOCUS33840 [CAO1520380.1]
  DRMASY87EN2_LOCUS10608 [CAO1468727.1]
  DRMASY87EN1_LOCUS22099 [CAO1500013.1]
  DRMASY87EN1_LOCUS8472 [CAO1472851.1]
  DRMASY87EN1_LOCUS3453 [CAO1463048.1]
  DRMASY87EN1_LOCUS22558 [CAO1500930.1]
  DRMASY87EN2_LOCUS12587 [CAO1472856.1]
  DRMASY87EN1_LOCUS11378 [CAO1478238.1]
  DRMASY87EN1_LOCUS22729 [CAO1501271.1]
  DRMASY87EN1_LOCUS15719 (fragment) [CAO1487067.1]
  DRMASY87EN1_LOCUS18047 [CAO1491702.1]
  DRMASY87EN1_LOCUS33841 [CAO1520381.1]
  DRMASY87EN2_LOCUS30833 [CAO1509800.1]
  DRMASY87EN2_LOCUS17816 [CAO1483847.1]
  DRMASY87EN1_LOCUS10793 [CAO1477455.1]
  DRMASY87EN1_LOCUS7132 [CAO1470342.1]
  DRMASY87EN2_LOCUS451 [CAO1452268.1]
  DRMASY87EN1_LOCUS23046 [CAO1501904.1]
  DRMASY87EN1_LOCUS33876 [CAO1520416.1]
GT32
  DRMASY87EN2_LOCUS26566 [CAO1500907.1]
  DRMASY87EN1_LOCUS7227 [CAO1470532.1]
  DRMASY87EN1_LOCUS24442 [CAO1504394.1]
  DRMASY87EN2_LOCUS3190 [CAO1455007.1]
  DRMASY87EN2_LOCUS7110 [CAO1461577.1]
  DRMASY87EN2_LOCUS24191 [CAO1496348.1]
GT33
  DRMASY87EN2_LOCUS26333 [CAO1500441.1]
  DRMASY87EN2_LOCUS2977 [CAO1454794.1]
  DRMASY87EN1_LOCUS26623 [CAO1508703.1]
  DRMASY87EN1_LOCUS3087 [CAO1462406.1]
GT34
  DRMASY87EN1_LOCUS3117 [CAO1462466.1]
  DRMASY87EN1_LOCUS20165 (fragment) [CAO1495953.1]
  DRMASY87EN2_LOCUS16277 [CAO1480193.1]
  DRMASY87EN1_LOCUS9159 [CAO1474225.1]
  DRMASY87EN1_LOCUS20542 [CAO1496707.1]
  DRMASY87EN2_LOCUS13834 [CAO1475350.1]
  DRMASY87EN2_LOCUS20356 [CAO1488672.1]
  DRMASY87EN2_LOCUS11290 [CAO1470091.1]
  DRMASY87EN1_LOCUS11477 [CAO1478436.1]
  DRMASY87EN1_LOCUS6038 [CAO1467659.1]
  DRMASY87EN2_LOCUS23104 [CAO1494189.1]
  DRMASY87EN2_LOCUS26373 (fragment) [CAO1500521.1]
  DRMASY87EN2_LOCUS26374 [CAO1500523.1]
  DRMASY87EN2_LOCUS20357 [CAO1488674.1]
  DRMASY87EN1_LOCUS20543 [CAO1496709.1]
  DRMASY87EN1_LOCUS3116 (fragment) [CAO1462464.1]
  DRMASY87EN2_LOCUS5905 [CAO1458775.1]
  DRMASY87EN1_LOCUS14040 [CAO1483454.1]
  DRMASY87EN1_LOCUS28995 [CAO1513298.1]
  DRMASY87EN2_LOCUS9032 [CAO1465426.1]
  DRMASY87EN1_LOCUS23353 [CAO1502517.1]
  DRMASY87EN2_LOCUS28702 [CAO1505484.1]
  DRMASY87EN2_LOCUS3006 [CAO1454823.1]
  DRMASY87EN1_LOCUS16455 [CAO1488539.1]
  DRMASY87EN1_LOCUS26669 [CAO1508795.1]
  DRMASY87EN2_LOCUS3007 [CAO1454824.1]
GT35
  DRMASY87EN2_LOCUS15361 [CAO1478829.1]
  DRMASY87EN2_LOCUS33204 [CAO1514845.1]
  DRMASY87EN1_LOCUS3684 [CAO1463279.1]
  DRMASY87EN1_LOCUS33574 [CAO1520114.1]
  DRMASY87EN1_LOCUS17777 [CAO1491162.1]
  DRMASY87EN2_LOCUS21666 [CAO1491313.1]
  DRMASY87EN2_LOCUS3564 [CAO1455381.1]
  DRMASY87EN2_LOCUS17569 [CAO1483353.1]
  DRMASY87EN1_LOCUS4587 [CAO1465401.1]
  DRMASY87EN1_LOCUS21916 [CAO1499646.1]
  DRMASY87EN2_LOCUS4457 [CAO1456274.1]
  DRMASY87EN1_LOCUS15575 [CAO1486779.1]
GT37
  DRMASY87EN2_LOCUS15407 [CAO1478921.1]
  DRMASY87EN1_LOCUS15617 [CAO1486863.1]
  DRMASY87EN2_LOCUS8320 [CAO1464193.1]
  DRMASY87EN2_LOCUS11280 [CAO1470071.1]
  DRMASY87EN1_LOCUS11467 [CAO1478416.1]
  DRMASY87EN1_LOCUS8448 [CAO1472803.1]
GT41
  DRMASY87EN1_LOCUS25057 [CAO1505623.1]
  DRMASY87EN1_LOCUS7837 [CAO1471260.1]
  DRMASY87EN2_LOCUS6246 [CAO1459849.1]
  DRMASY87EN2_LOCUS7713 [CAO1462783.1]
  DRMASY87EN2_LOCUS10057 [CAO1467997.1]
  DRMASY87EN2_LOCUS24789 [CAO1497544.1]
  DRMASY87EN1_LOCUS10245 [CAO1476907.1]
  DRMASY87EN1_LOCUS6377 [CAO1468832.1]
GT43
  DRMASY87EN1_LOCUS20459 [CAO1496541.1]
  DRMASY87EN2_LOCUS6845 [CAO1461047.1]
  DRMASY87EN1_LOCUS13968 [CAO1483310.1]
  DRMASY87EN2_LOCUS14523 [CAO1476331.1]
  DRMASY87EN1_LOCUS32166 [CAO1518706.1]
  DRMASY87EN2_LOCUS23941 [CAO1495848.1]
  DRMASY87EN1_LOCUS32799 [CAO1519339.1]
  DRMASY87EN1_LOCUS14736 [CAO1484846.1]
  DRMASY87EN2_LOCUS20274 [CAO1488508.1]
  DRMASY87EN2_LOCUS31831 [CAO1511944.1]
  DRMASY87EN2_LOCUS32441 [CAO1513162.1]
  DRMASY87EN1_LOCUS5482 (fragment) [CAO1467103.1]
  DRMASY87EN2_LOCUS13765 [CAO1475212.1]
  DRMASY87EN1_LOCUS6974 [CAO1470026.1]
  DRMASY87EN1_LOCUS24190 [CAO1503891.1]